Peptidoglycan recycling in Rubellimicrobium roseum

Class: Cell wall biogenesis. Proteins placed by automatic annotation (unreviewed entries).

Member: anhydro-N-acetylmuramic acid kinase (EC 2.7.1.170). Genes: anmK (FHG71_15085, A0A5C4N9L9)
  1,6-anhydro-N-acetyl-beta-muramate + ATP + H2O = N-acetyl-D-muramate 6-phosphate + ADP + H(+) [RHEA:24952]
